Aromatic Compounds Degradation, B Ketoadipate pathway in Hydrogenophaga intermedia S1
Subsystem of EMBL GEMs Hydrogenophaga intermedia S1, a genome-scale metabolic model of Hydrogenophaga intermedia S1. It holds 18 reactions and 16 genes.
The model file names no subsystems; reactions are grouped by the subsystem or pathway that their identifiers have in BiGG, VMH, KEGG or MetaCyc, so a group may be only a fragment of its pathway.

1. 4-Coumarate:Coa Ligase (AMP-Forming) (4CMCOAS), EC 6.2.1.12
   ATP + CoA + Trans 4 Hydroxycinnamate => AMP + Diphosphate + P coumaroyl CoA C30H38N7O18P3S1  (cytosol)
   Genes: WP_009515560.1

2. Enoyl CoA hydratasealdolase (COCOAHA)
   H2O + P coumaroyl CoA C30H38N7O18P3S1 => Acetyl-CoA + 4-Hydroxybenzaldehyde  (cytosol)

3. 4 hydroxybenzoate NADPHoxygen oxidoreductase  3 hydroxylating (4HBHYOX), EC 1.14.13.33
   4-Hydroxybenzoate + H+ + NADPH + O2 => H2O + NADP+ + 3,4-Dihydroxybenzoate  (cytosol)
   Genes: WP_009520460.1

4. Protocatechuate 3 4 dioxygenase (PCADYOX), EC 1.13.11.3
   O2 + 3,4-Dihydroxybenzoate => 2 H+ + Cis,cis-Butadiene-1,2,4-tricarboxylate  (cytosol)
   Genes: WP_081922076.1 and WP_081922077.1

5. MUCCY kt (MUCCY_kt), EC 5.5.1.2
   H+ + Cis,cis-Butadiene-1,2,4-tricarboxylate => 4-Carboxymuconolactone  (cytosol)
   Genes: WP_009515417.1

6. 4CMLCL kt (4CMLCL_kt), EC 4.1.1.44
   H+ + 4-Carboxymuconolactone => CO2 + 5-Oxo-4,5-dihydrofuran-2-acetate  (cytosol)
   Genes: WP_009518908.1

7. 3-oxoadipate enol-lactone hydrolase (OXOAEL), EC 3.1.1.24
   H2O + 5-Oxo-4,5-dihydrofuran-2-acetate => H+ + 3-Oxoadipate  (cytosol)
   Genes: WP_009518933.1

8. 3-oxoadipate CoA-transferase (3OADPCOAT), EC 2.8.3.6
   Succinyl-CoA + 3-Oxoadipate => 3-Oxoadipyl-CoA + Succinate  (cytosol)
   Genes: WP_009518872.1 and WP_009518873.1

9. Benzoate 1,2-dioxygenase (BZ12DOX), EC 1.14.12.10
   H+ + NADH + O2 + Benzoate => NAD+ + Cis-1,2-Dihydroxycyclohexa-3,5-diene-1-carboxylate  (cytosol)
   Genes: WP_009515020.1 and WP_009516079.1 and WP_081922053.1

10. 1,2-dihydrodihydroxybenzoate dehydrogenase (BZDIOLDH), EC 1.3.1.25
   NAD+ + Cis-1,2-Dihydroxycyclohexa-3,5-diene-1-carboxylate => CO2 + NADH + Catechol  (cytosol)

11. Feruloyl coenzyme A synthetase  AMP forming (CAFFCOA), EC 6.2.1.12
   ATP + CoA + 3,4-Dihydroxy-trans-cinnamate => AMP + Diphosphate + Caffeoyl-CoA  (cytosol)
   Genes: WP_009515560.1

12. Enoyl CoA hydratasealdolase (CACOAHA)
   H2O + Caffeoyl-CoA => Acetyl-CoA + 3,4-dihydroxybenzaldehyde  (cytosol)

13. VNDH 3 (VNDH_3)
   H2O + NAD+ + 3,4-dihydroxybenzaldehyde => 2 H+ + NADH + 3,4-Dihydroxybenzoate  (cytosol)
   Genes: WP_009516259.1

14. Dehydroshikimate dehydratase (DHSKDH), EC 4.2.1.118
   3-Dehydroshikimate => H2O + 3,4-Dihydroxybenzoate  (cytosol)
   Genes: WP_009517273.1

15. Feruloyl coenzyme A synthetase  AMP forming (FERULCOAS), EC 6.2.1.34
   ATP + CoA + Ferulate => AMP + Diphosphate + Feruloyl-CoA  (cytosol)
   Genes: WP_009515560.1

16. Enoyl coa hydratasealdolase (FCOAHA), EC 4.1.2.41
   H2O + Feruloyl-CoA => Acetyl-CoA + Vanillin  (cytosol)

17. VanillinNAD oxidoreductase (VNDH), EC 1.2.1.67
   H2O + NAD+ + Vanillin => 2 H+ + NADH + Vanillate  (cytosol)
   Genes: WP_009516259.1

18. Vanillateoxygen oxidoreductase  demethylating (VNTDM), EC 1.14.13.82
   H+ + NADH + O2 + Vanillate => Formaldehyde + H2O + NAD+ + 3,4-Dihydroxybenzoate  (cytosol)
   Genes: WP_009515542.1 and WP_009516771.1